Prephenate biosynthesis in Anaerocolumna chitinilytica

Class: Metabolic intermediate biosynthesis. Proteins placed by automatic annotation (unreviewed entries).

Sub-pathway: prephenate from chorismate
Step 1 of 1: chorismate mutase (EC 5.4.99.5); prephenate dehydratase (EC 4.2.1.51). Genes: pheA (bsdcttw_35890, A0A7I8DQ56)
  chorismate = prephenate [RHEA:13897]
  prephenate + H(+) = 3-phenylpyruvate + CO2 + H2O [RHEA:21648]
